Regulon: Araha.41052s0004 targets
Species: Arabidopsis halleri
Database: PlantRegMap
Method: promoter scan with the factor's binding motif, no further support

Genes with the motif in their promoter (210):
Araha.0005s0003, Araha.0138s0002, Araha.0138s0016, Araha.0238s0005, Araha.0420s0001, Araha.0425s0016, Araha.0490s0006, Araha.0513s0002, Araha.0539s0001, Araha.0550s0036, Araha.0588s0001, Araha.0642s0005, Araha.0661s0003, Araha.0773s0002, Araha.0850s0004, Araha.10122s0001, Araha.10294s0005, Araha.10522s0004, Araha.10941s0001, Araha.10959s0001, Araha.1101s0005, Araha.11408s0001, Araha.11516s0005, Araha.11551s0026, Araha.1164s0012,
Araha.11756s0041, Araha.11756s0053, Araha.11756s0074, Araha.11756s0083, Araha.11756s0160, Araha.11756s0269, Araha.11756s0283, Araha.11756s0326, Araha.11756s0338, Araha.11756s0355, Araha.11756s0367, Araha.11756s0368, Araha.11756s0382, Araha.11756s0397, Araha.11756s0423, Araha.11756s0441, Araha.1196s0003, Araha.12053s0020, Araha.12053s0021, Araha.12090s0004, Araha.12204s0005, Araha.12397s0002, Araha.12397s0003, Araha.12619s0003, Araha.12680s0001,
Araha.1272s0004, Araha.12732s0013, Araha.12732s0017, Araha.13097s0001, Araha.13437s0003, Araha.13437s0004, Araha.13492s0002, Araha.13492s0003, Araha.13521s0003, Araha.13532s0002, Araha.1403s0015, Araha.14454s0003, Araha.14524s0007, Araha.14524s0008, Araha.14540s0005, Araha.14540s0007, Araha.14758s0005, Araha.15521s0012, Araha.16044s0001, Araha.16057s0003, Araha.1623s0008, Araha.1623s0009, Araha.16425s0001, Araha.16488s0007, Araha.16790s0001,
Araha.17370s0002, Araha.18191s0001, Araha.1835s0005, Araha.19208s0001, Araha.1947s0008, Araha.20010s0001, Araha.20653s0002, Araha.20723s0002, Araha.20765s0002, Araha.21076s0008, Araha.2124s0006, Araha.21886s0001, Araha.22350s0001, Araha.22350s0004, Araha.2258s0016, Araha.22650s0013, Araha.2296s0002, Araha.23164s0005, Araha.23164s0006, Araha.2330s0002, Araha.23368s0005, Araha.23435s0009, Araha.23435s0010, Araha.23444s0009, Araha.23567s0007,
Araha.24071s0004, Araha.24071s0005, Araha.24211s0001, Araha.2490s0007, Araha.2490s0010, Araha.2490s0011, Araha.24952s0003, Araha.2499s0008, Araha.25244s0001, Araha.2561s0004, Araha.2584s0005, Araha.2597s0018, Araha.27014s0002, Araha.27014s0003, Araha.27367s0002, Araha.27401s0003, Araha.2779s0001, Araha.28036s0004, Araha.29284s0005, Araha.30207s0001, Araha.3055s0007, Araha.3091s0015, Araha.3093s0017, Araha.3124s0003, Araha.31329s0004,
Araha.31737s0007, Araha.31824s0001, Araha.3205s0027, Araha.3285s0002, Araha.3327s0003, Araha.33322s0005, Araha.33597s0001, Araha.3362s0027, Araha.3362s0033, Araha.3398s0007, Araha.34065s0003, Araha.3626s0002, Araha.36297s0003, Araha.3691s0001, Araha.3727s0002, Araha.37800s0001, Araha.38479s0003, Araha.3868s0015, Araha.39615s0001, Araha.3975s0013, Araha.4027s0007, Araha.40425s0003, Araha.40600s0010, Araha.4092s0005, Araha.4092s0006,
Araha.41742s0002, Araha.43593s0002, Araha.4538s0022, Araha.4543s0008, Araha.45621s0001, Araha.4590s0004, Araha.46068s0002, Araha.46254s0001, Araha.4629s0020, Araha.4712s0001, Araha.47425s0001, Araha.4765s0016, Araha.4851s0004, Araha.4851s0005, Araha.4940s0010, Araha.4955s0001, Araha.5004s0016, Araha.5199s0001, Araha.5397s0006, Araha.54064s0001, Araha.5534s0011, Araha.5540s0012, Araha.55967s0001, Araha.5702s0001, Araha.57889s0002,
Araha.5789s0004, Araha.5811s0001, Araha.59386s0001, Araha.59386s0002, Araha.5940s0003, Araha.6174s0013, Araha.6236s0012, Araha.6262s0001, Araha.6262s0002, Araha.6262s0009, Araha.6394s0002, Araha.6538s0003, Araha.66525s0001, Araha.6840s0002, Araha.69026s0001, Araha.6928s0001, Araha.6988s0001, Araha.6988s0002, Araha.70250s0001, Araha.7100s0004, Araha.7305s0006, Araha.7395s0002, Araha.7767s0015, Araha.7875s0002, Araha.7875s0003,
Araha.7888s0003, Araha.8175s0002, Araha.8306s0017, Araha.8311s0001, Araha.8420s0004, Araha.8625s0004, Araha.8689s0005, Araha.8819s0018, Araha.9536s0004, Araha.9764s0010
